A KEGG organism pathway
Organism: Parageobacillus thermoglucosidasius C56-YS93 (Prokaryotes > Bacteria > Bacilli > Parageobacillus)
Genes are placed on KEGG's reference pathway by orthology. The organism may not use every step.

Reactions:
- UDP-N-acetyl-alpha-D-glucosamine => UDP-N-acetyl-3-(1-carboxyvinyl)-D-glucosamine. Phosphoenolpyruvate + UDP-N-acetyl-alpha-D-glucosamine <=> UDP-N-acetyl-3-(1-carboxyvinyl)-D-glucosamine + Orthophosphate (R00660, EC 2.5.1.7). Catalysed by UDP-N-acetylglucosamine 1-carboxyvinyltransferase: Geoth_3788, Geoth_3832.
- UDP-N-acetyl-3-(1-carboxyvinyl)-D-glucosamine => UDP-N-acetylmuramate. UDP-N-acetylmuramate + NAD+ <=> UDP-N-acetyl-3-(1-carboxyvinyl)-D-glucosamine + NADH + H+ (R03191, EC 1.3.1.98). Catalysed by UDP-N-acetylmuramate dehydrogenase: Geoth_2796, Geoth_2972.
- UDP-N-acetylmuramate => UDP-N-acetylmuramoyl-L-alanine. ATP + UDP-N-acetylmuramate + L-Alanine <=> ADP + Orthophosphate + UDP-N-acetylmuramoyl-L-alanine (R03193, EC 6.3.2.8). Catalysed by UDP-N-acetylmuramate--alanine ligase: Geoth_0846.
- UDP-N-acetylmuramoyl-L-alanine => UDP-N-acetylmuramoyl-L-alanyl-D-glutamate. ATP + UDP-N-acetylmuramoyl-L-alanine + D-Glutamate <=> ADP + Orthophosphate + UDP-N-acetylmuramoyl-L-alanyl-D-glutamate (R02783, EC 6.3.2.9). Catalysed by UDP-N-acetylmuramoylalanine--D-glutamate ligase: Geoth_2798.
- UDP-N-acetylmuramoyl-L-alanyl-gamma-D-glutamyl-L-lysine + D-Alanyl-D-alanine => UDPMurNAc(oyl-L-Ala-D-gamma-Glu-L-Lys-D-Ala-D-Ala). ATP + UDP-N-acetylmuramoyl-L-alanyl-gamma-D-glutamyl-L-lysine + D-Alanyl-D-alanine <=> ADP + Orthophosphate + UDPMurNAc(oyl-L-Ala-D-gamma-Glu-L-Lys-D-Ala-D-Ala) (R04573, EC 6.3.2.10). Catalysed by UDP-N-acetylmuramoyl-tripeptide--D-alanyl-D-alanine ligase: Geoth_3708.
- UDPMurNAc(oyl-L-Ala-D-gamma-Glu-L-Lys-D-Ala-D-Ala) + di-trans,poly-cis-Undecaprenyl phosphate => MurAc(oyl-L-Ala-D-gamma-Glu-L-Lys-D-Ala-D-Ala)-diphospho-undecaprenol. UDPMurNAc(oyl-L-Ala-D-gamma-Glu-L-Lys-D-Ala-D-Ala) + di-trans,poly-cis-Undecaprenyl phosphate <=> UMP + MurAc(oyl-L-Ala-D-gamma-Glu-L-Lys-D-Ala-D-Ala)-diphospho-undecaprenol (R05629, EC 2.7.8.13). Catalysed by phospho-N-acetylmuramoyl-pentapeptide-transferase: Geoth_2799.
- MurAc(oyl-L-Ala-D-gamma-Glu-L-Lys-D-Ala-D-Ala)-diphospho-undecaprenol => Undecaprenyl-diphospho-N-acetylmuramoyl-(N-acetylglucosamine)-L-alanyl-gamma-D-glutamyl-L-lysyl-D-alanyl-D-alanine. MurAc(oyl-L-Ala-D-gamma-Glu-L-Lys-D-Ala-D-Ala)-diphospho-undecaprenol + UDP-N-acetyl-alpha-D-glucosamine <=> Undecaprenyl-diphospho-N-acetylmuramoyl-(N-acetylglucosamine)-L-alanyl-gamma-D-glutamyl-L-lysyl-D-alanyl-D-alanine + UDP (R05662, EC 2.4.1.227). Catalysed by UDP-N-acetylglucosamine--N-acetylmuramyl-(pentapeptide) pyrophosphoryl-undecaprenol N-acetylglucosamine transferase: Geoth_3713.
- UDP-N-acetylmuramoyl-L-alanyl-D-glutamate => UDP-N-acetylmuramoyl-L-alanyl-gamma-D-glutamyl-meso-2,6-diaminopimelate. ATP + UDP-N-acetylmuramoyl-L-alanyl-D-glutamate + meso-2,6-Diaminoheptanedioate <=> ADP + Orthophosphate + UDP-N-acetylmuramoyl-L-alanyl-gamma-D-glutamyl-meso-2,6-diaminopimelate (R02788, EC 6.3.2.13). Catalysed by UDP-N-acetylmuramoyl-L-alanyl-D-glutamate--2,6-diaminopimelate ligase: Geoth_2801.
- UDP-N-acetylmuramoyl-L-alanyl-gamma-D-glutamyl-meso-2,6-diaminopimelate + D-Alanyl-D-alanine => UDP-N-acetylmuramoyl-L-alanyl-D-glutamyl-6-carboxy-L-lysyl-D-alanyl-D-alanine. ATP + UDP-N-acetylmuramoyl-L-alanyl-gamma-D-glutamyl-meso-2,6-diaminopimelate + D-Alanyl-D-alanine <=> ADP + Orthophosphate + UDP-N-acetylmuramoyl-L-alanyl-D-glutamyl-6-carboxy-L-lysyl-D-alanyl-D-alanine (R04617, EC 6.3.2.10). Catalysed by UDP-N-acetylmuramoyl-tripeptide--D-alanyl-D-alanine ligase: Geoth_3708.
- UDP-N-acetylmuramoyl-L-alanyl-D-glutamyl-6-carboxy-L-lysyl-D-alanyl-D-alanine + di-trans,poly-cis-Undecaprenyl phosphate => Undecaprenyl-diphospho-N-acetylmuramoyl-L-alanyl-D-glutamyl-meso-2,6-diaminopimeloyl-D-alanyl-D-alanine. UDP-N-acetylmuramoyl-L-alanyl-D-glutamyl-6-carboxy-L-lysyl-D-alanyl-D-alanine + di-trans,poly-cis-Undecaprenyl phosphate <=> UMP + Undecaprenyl-diphospho-N-acetylmuramoyl-L-alanyl-D-glutamyl-meso-2,6-diaminopimeloyl-D-alanyl-D-alanine (R05630, EC 2.7.8.13). Catalysed by phospho-N-acetylmuramoyl-pentapeptide-transferase: Geoth_2799.
- Undecaprenyl-diphospho-N-acetylmuramoyl-L-alanyl-D-glutamyl-meso-2,6-diaminopimeloyl-D-alanyl-D-alanine => Undecaprenyl-diphospho-N-acetylmuramoyl-(N-acetylglucosamine)-L-alanyl-D-glutamyl-meso-2,6-diaminopimeloyl-D-alanyl-D-alanine. Undecaprenyl-diphospho-N-acetylmuramoyl-L-alanyl-D-glutamyl-meso-2,6-diaminopimeloyl-D-alanyl-D-alanine + UDP-N-acetyl-alpha-D-glucosamine <=> Undecaprenyl-diphospho-N-acetylmuramoyl-(N-acetylglucosamine)-L-alanyl-D-glutamyl-meso-2,6-diaminopimeloyl-D-alanyl-D-alanine + UDP (R05032, EC 2.4.1.227). Catalysed by UDP-N-acetylglucosamine--N-acetylmuramyl-(pentapeptide) pyrophosphoryl-undecaprenol N-acetylglucosamine transferase: Geoth_3713.
- UDP-N-acetyl-3-(1-carboxyvinyl)-D-glucosamine => UDP-N-acetylmuramate. UDP-N-acetylmuramate + NADP+ <=> UDP-N-acetyl-3-(1-carboxyvinyl)-D-glucosamine + NADPH + H+ (R03192, EC 1.3.1.98). Catalysed by UDP-N-acetylmuramate dehydrogenase: Geoth_2796, Geoth_2972.
- D-Alanine <=> D-Alanyl-D-alanine. ATP + 2 D-Alanine <=> ADP + Orthophosphate + D-Alanyl-D-alanine (R01150, EC 6.3.2.4). Catalysed by D-alanine-D-alanine ligase: Geoth_3709.
- di-trans,poly-cis-Undecaprenol => di-trans,poly-cis-Undecaprenyl phosphate. ATP + di-trans,poly-cis-Undecaprenol <=> ADP + di-trans,poly-cis-Undecaprenyl phosphate (R05626, EC 2.7.1.66). Catalysed by undecaprenol kinase: Geoth_1186.
- trans,trans-Farnesyl diphosphate => di-trans,poly-cis-Undecaprenyl diphosphate. trans,trans-Farnesyl diphosphate + 8 Isopentenyl diphosphate <=> di-trans,poly-cis-Undecaprenyl diphosphate + 8 Diphosphate (R06447, EC 2.5.1.31). Catalysed by undecaprenyl diphosphate synthase: Geoth_2667.
- di-trans,poly-cis-Undecaprenyl diphosphate => di-trans,poly-cis-Undecaprenyl phosphate. di-trans,poly-cis-Undecaprenyl diphosphate + H2O <=> di-trans,poly-cis-Undecaprenyl phosphate + Orthophosphate (R05627, EC 3.6.1.27). Catalysed by undecaprenyl-diphosphatase: Geoth_1143, Geoth_3737.

Other genes on the map:
- Geoth_1503: penicillin-binding protein, 1A family [K05366; EC 2.4.99.28, 3.4.16.4]
- Geoth_3852: penicillin-binding protein, 1A family [K21464; EC 2.4.99.28, 3.4.16.4]
- Geoth_2797: stage V sporulation protein E [K03588; EC 2.4.99.28]
- Geoth_2838: cell cycle protein [K03588; EC 2.4.99.28]
- Geoth_3032: cell cycle protein [K05837; EC 2.4.99.28]
- Geoth_2803: Peptidoglycan glycosyltransferase [K08724]
- Geoth_2802: stage V sporulation protein D [K08384]
- Geoth_1221: penicillin-binding protein transpeptidase [K21465]
- Geoth_0031: Serine-type D-Ala-D-Ala carboxypeptidase [K07258; EC 3.4.16.4]
- Geoth_1356: Serine-type D-Ala-D-Ala carboxypeptidase [K07258; EC 3.4.16.4]
- Geoth_1382: Serine-type D-Ala-D-Ala carboxypeptidase [K07258; EC 3.4.16.4]
- Geoth_1760: peptidase M15B and M15C DD-carboxypeptidase VanY/endolysin [K07260; EC 3.4.17.14]
- Geoth_0856: Peptidoglycan glycosyltransferase [K03693]

Name of this pathway: Peptidoglycan biosynthesis - Parageobacillus thermoglucosidasius C56-YS93
KEGG pathway gth00550
Class: Metabolism > Glycan biosynthesis and metabolism
